L-valine degradation in Rhizobium johnstonii 3841

Class: Amino-acid degradation. Proteins placed by automatic annotation (unreviewed entries).

Member: 3-hydroxyisobutyrate dehydrogenase (EC 1.1.1.31). Genes: pRL110406 (Q1M5Y0)
  3-hydroxy-2-methylpropanoate + NAD(+) = 2-methyl-3-oxopropanoate + NADH + H(+) [RHEA:17681]
